A KEGG organism pathway
Organism: Tahibacter amnicola (Prokaryotes > Bacteria > other Gammaproteobacteria > Tahibacter)
Genes are placed on KEGG's reference pathway by orthology. The organism may not use every step.

Reactions
L-Tyrosine => L-Tyrosyl-tRNA(Tyr). ATP + L-Tyrosine + tRNA(Tyr) <=> AMP + Diphosphate + L-Tyrosyl-tRNA(Tyr) (R02918, EC 6.1.1.1). Catalysed by tyrosyl-tRNA synthetase: tyrS (N4264_00900).
L-Alanine => L-Alanyl-tRNA. ATP + L-Alanine + tRNA(Ala) <=> AMP + Diphosphate + L-Alanyl-tRNA (R03038, EC 6.1.1.7). Catalysed by alanyl-tRNA synthetase: alaS (N4264_08195).
L-Arginine => L-Arginyl-tRNA(Arg). ATP + L-Arginine + tRNA(Arg) <=> AMP + Diphosphate + L-Arginyl-tRNA(Arg) (R03646, EC 6.1.1.19). Catalysed by arginyl-tRNA synthetase: argS (N4264_02930).
L-Asparagine => L-Asparaginyl-tRNA(Asn). ATP + L-Asparagine + tRNA(Asn) <=> AMP + Diphosphate + L-Asparaginyl-tRNA(Asn) (R03648, EC 6.1.1.22). Catalysed by asparaginyl-tRNA synthetase: asnS (N4264_19845).
L-Asparaginyl-tRNA(Asn) => L-Aspartyl-tRNA(Asn). L-Asparaginyl-tRNA(Asn) + L-Glutamate + Orthophosphate + ADP <=> L-Aspartyl-tRNA(Asn) + L-Glutamine + ATP + H2O (R04212, EC 6.3.5.6). Catalysed by aspartyl-tRNA(Asn)/glutamyl-tRNA(Gln) amidotransferase subunit A: gatA (N4264_25320); aspartyl-tRNA(Asn)/glutamyl-tRNA(Gln) amidotransferase subunit B: gatB (N4264_25325); aspartyl-tRNA(Asn)/glutamyl-tRNA(Gln) amidotransferase subunit C: gatC (N4264_25315).
L-Cysteine => L-Cysteinyl-tRNA(Cys). ATP + L-Cysteine + tRNA(Cys) <=> AMP + Diphosphate + L-Cysteinyl-tRNA(Cys) (R03650, EC 6.1.1.16). Catalysed by cysteinyl-tRNA synthetase: cysS (N4264_10065).
L-Glutamine => Glutaminyl-tRNA. ATP + L-Glutamine + tRNA(Gln) <=> AMP + Diphosphate + Glutaminyl-tRNA (R03652, EC 6.1.1.18). Catalysed by glutaminyl-tRNA synthetase: N4264_23410.
Glutaminyl-tRNA => L-Glutamyl-tRNA(Gln). Glutaminyl-tRNA + L-Glutamate + Orthophosphate + ADP <=> L-Glutamyl-tRNA(Gln) + L-Glutamine + ATP + H2O (R03905, EC 6.3.5.7). Catalysed by aspartyl-tRNA(Asn)/glutamyl-tRNA(Gln) amidotransferase subunit A: gatA; aspartyl-tRNA(Asn)/glutamyl-tRNA(Gln) amidotransferase subunit B: gatB; aspartyl-tRNA(Asn)/glutamyl-tRNA(Gln) amidotransferase subunit C: gatC.
Glycine => Glycyl-tRNA(Gly). ATP + Glycine + tRNA(Gly) <=> AMP + Diphosphate + Glycyl-tRNA(Gly) (R03654, EC 6.1.1.14). Catalysed by glycyl-tRNA synthetase alpha chain: glyQ (N4264_02890); glycyl-tRNA synthetase beta chain: glyS (N4264_02895).
L-Histidine => L-Histidyl-tRNA(His). ATP + L-Histidine + tRNA(His) <=> AMP + Diphosphate + L-Histidyl-tRNA(His) (R03655, EC 6.1.1.21). Catalysed by histidyl-tRNA synthetase: hisS (N4264_20570).
L-Isoleucine => L-Isoleucyl-tRNA(Ile). ATP + L-Isoleucine + tRNA(Ile) <=> AMP + Diphosphate + L-Isoleucyl-tRNA(Ile) (R03656, EC 6.1.1.5). Catalysed by isoleucyl-tRNA synthetase: ileS (N4264_20965).
L-Leucine => L-Leucyl-tRNA. ATP + L-Leucine + tRNA(Leu) <=> AMP + Diphosphate + L-Leucyl-tRNA (R03657, EC 6.1.1.4). Catalysed by leucyl-tRNA synthetase: leuS (N4264_09900).
L-Lysine => L-Lysyl-tRNA. ATP + L-Lysine + tRNA(Lys) <=> AMP + Diphosphate + L-Lysyl-tRNA (R03658, EC 6.1.1.6). Catalysed by lysyl-tRNA synthetase, class II: lysS (N4264_16845).
L-Methionine => L-Methionyl-tRNA. ATP + L-Methionine + tRNA(Met) <=> AMP + Diphosphate + L-Methionyl-tRNA (R03659, EC 6.1.1.10). Catalysed by methionyl-tRNA synthetase: metG (N4264_07855).
L-Methionyl-tRNA + 10-Formyltetrahydrofolate <=> Tetrahydrofolate + N-Formylmethionyl-tRNA (R03940, EC 2.1.2.9). Catalysed by methionyl-tRNA formyltransferase: fmt (N4264_24290).
L-Phenylalanine => L-Phenylalanyl-tRNA(Phe). ATP + L-Phenylalanine + tRNA(Phe) <=> AMP + Diphosphate + L-Phenylalanyl-tRNA(Phe) (R03660, EC 6.1.1.20). Catalysed by phenylalanyl-tRNA synthetase alpha chain: pheS (N4264_07705); phenylalanyl-tRNA synthetase beta chain: pheT (N4264_07710).
L-Proline => L-Prolyl-tRNA(Pro). ATP + L-Proline + tRNA(Pro) <=> AMP + Diphosphate + L-Prolyl-tRNA(Pro) (R03661, EC 6.1.1.15). Catalysed by prolyl-tRNA synthetase: N4264_06245.
L-Serine => L-Seryl-tRNA(Ser). ATP + L-Serine + tRNA(Ser) <=> AMP + Diphosphate + L-Seryl-tRNA(Ser) (R03662, EC 6.1.1.11). Catalysed by seryl-tRNA synthetase: serS (N4264_10025).
L-Threonine => L-Threonyl-tRNA(Thr). ATP + L-Threonine + tRNA(Thr) <=> AMP + Diphosphate + L-Threonyl-tRNA(Thr) (R03663, EC 6.1.1.3). Catalysed by threonyl-tRNA synthetase: thrS (N4264_07685).
L-Valine => L-Valyl-tRNA(Val). ATP + L-Valine + tRNA(Val) <=> AMP + Diphosphate + L-Valyl-tRNA(Val) (R03665, EC 6.1.1.9). Catalysed by valyl-tRNA synthetase: N4264_05810.
L-Aspartate => L-Aspartyl-tRNA(Asp). tRNA(Asp) + L-Aspartate + ATP <=> L-Aspartyl-tRNA(Asp) + Diphosphate + AMP (R05577, EC 6.1.1.12). Catalysed by aspartyl-tRNA synthetase: aspS (N4264_23540).
L-Glutamate => L-Glutamyl-tRNA(Glu). tRNA(Glu) + L-Glutamate + ATP <=> L-Glutamyl-tRNA(Glu) + Diphosphate + AMP (R05578, EC 6.1.1.17). Catalysed by glutamyl-tRNA synthetase: gltX (N4264_09690).
L-Serine => L-Seryl-tRNA(Sec). ATP + L-Serine + tRNA(Sec) <=> AMP + Diphosphate + L-Seryl-tRNA(Sec) (R08218, EC 6.1.1.11). Catalysed by seryl-tRNA synthetase: serS.

Other genes on the map
N4264_00890: tRNA-Ala [K14218]
N4264_05215: tRNA-Ala [K14218]
N4264_09250: tRNA-Ala [K14218]
N4264_10560: tRNA-Ala [K14218]
N4264_00200: tRNA-Arg [K14219]
N4264_08210: tRNA-Arg [K14219]
N4264_08220: tRNA-Arg [K14219]
N4264_09140: tRNA-Arg [K14219]
N4264_07650: tRNA-Asn [K14220]
N4264_08270: tRNA-Asp [K14221]
N4264_10550: tRNA-Asp [K14221]
N4264_12155: tRNA-Cys [K14222]
N4264_04230: tRNA-Gln [K14223]
N4264_22185: tRNA-Gln [K14223]
N4264_10555: tRNA-Glu [K14224]
N4264_19460: tRNA-Glu [K14224]
N4264_03975: tRNA-Gly [K14225]
N4264_06350: tRNA-Gly [K14225]
N4264_12150: tRNA-Gly [K14225]
N4264_22115: tRNA-Gly [K14225]
N4264_08225: tRNA-His [K14226]
N4264_00885: tRNA-Ile [K14227]
N4264_05220: tRNA-Ile [K14227]
N4264_08235: tRNA-Leu [K14228]
N4264_08870: tRNA-Leu [K14228]
N4264_09390: tRNA-Leu [K14228]
N4264_12160: tRNA-Leu [K14228]
N4264_13830: tRNA-Leu [K14228]
N4264_13835: tRNA-Leu [K14228]
N4264_13840: tRNA-Leu [K14228]
N4264_13845: tRNA-Leu [K14228]
N4264_20315: tRNA-Leu [K14228]
N4264_08230: tRNA-Lys [K14229]
N4264_23455: tRNA-Lys [K14229]
N4264_03590: tRNA-Met [K14230]
N4264_04645: tRNA-Ile [K14230]
N4264_08945: tRNA-Met [K14230]
N4264_07205: tRNA-Phe [K14231]
N4264_07725: tRNA-Pro [K14232]
N4264_08215: tRNA-Pro [K14232]
N4264_08605: tRNA-Pro [K14232]
N4264_08205: tRNA-Ser [K14233]
N4264_08320: tRNA-Ser [K14233]
N4264_08365: tRNA-Ser [K14233]
N4264_20675: tRNA-Ser [K14233]
N4264_20920: tRNA-Thr [K14234]
N4264_22110: tRNA-Thr [K14234]
N4264_24805: tRNA-Thr [K14234]
N4264_22100: tRNA-Trp [K14235]
N4264_22120: tRNA-Tyr [K14236]
N4264_07675: tRNA-Val [K14237]
N4264_08265: tRNA-Val [K14237]
N4264_20915: tRNA-Val [K14237]

This pathway is Aminoacyl-tRNA biosynthesis - Tahibacter amnicola.
KEGG pathway tamn00970
Class: Genetic Information Processing > Translation
